MapMan bin: Cell cycle organisation > DNA replication > elongation > DNA polymerase epsilon complex > non-catalytic component Dpb2
Species: Eucalyptus grandis
Database: MapMan bin assignment (PLAZA 5.0)
Identifier: 13.2.3.3.2
Parent bin: Cell cycle organisation > DNA replication > elongation > DNA polymerase epsilon complex

Genes assigned to this bin (1):
- LOC104456397 (DNA polymerase epsilon subunit B)
